AGORA2 Helicobacter canis NCTC 12740: Urea cycle
Organism: Helicobacter canis NCTC 12740
5 reactions and 4 genes.
Reactions are grouped by the subsystem they have in other AGORA2 strains.

1. N-acetylglutamate synthase, EC 2.3.1.1
   Acetyl-CoA + L-glutamate -> N-acetyl-L-glutamate(2-) + CoA + H+  (cytoplasm)
   Genes: HMPREF2087_RS03670

2. N-acetyl-g-glutamyl-phosphate reductase, EC 1.2.1.38
   2-acetamido-5-oxopentanoate + NADP+ + phosphate <-> N-acetyl-L-gamma-glutamyl phosphate(3-) + H+ + NADPH  (cytoplasm)
   Genes: HMPREF2087_RS03660

3. L-Glutamate 5-Semialdehyde Dehydratase (Spontaneous)
   L-Glutamate 5-semialdehyde -> 1-Pyrroline-5-carboxylate + H2O + H+  (cytoplasm)

4. ornithine carbamoyltransferase, EC 2.1.3.3
   Carbamoyl phosphate + Ornithine <-> L-citrulline + H+ + phosphate  (cytoplasm)
   Genes: HMPREF2087_RS02825

5. Spermidine Synthase, EC 2.5.1.16
   S-Adenosylmethioninamine + Putrescine -> 5-Methylthioadenosine + H+ + Spermidine  (cytoplasm)
   Genes: HMPREF2087_RS06785

Genes: HMPREF2087_RS03670, HMPREF2087_RS03660, HMPREF2087_RS02825, HMPREF2087_RS06785